# Lipid metabolism > fatty acid metabolism > mitochondrial fatty acid synthase (mtFAS) system > enoyl-ACP reductase (mtER)

Organism: Manihot esculenta
Source: MapMan bin assignment (MapMan store resource 540)

Genes assigned to this bin (1):
- LOC110627215 (enoyl-[acyl-carrier-protein] reductase, mitochondrial)

Identifier: 5.1.5.7
Parent bin: Lipid metabolism > fatty acid metabolism > mitochondrial fatty acid synthase (mtFAS) system
